ecHumanGEM (ecModels, model): Glycosylphosphatidylinositol (GPI)-anchor biosynthesis
Organism: Homo sapiens
59 reactions and 28 genes.

1. (arm)
   PI pool + UDP-N-acetylglucosamine => pmet_HMR_8379  (cytosol)
   Genes: (PIGQ and PIGH and PIGC and PIGA) or HERC3 or PYURF or PIGP or PIGY

2. (No1)
   pmet_HMR_8379 + 5.0875e-08 prot_P37287 + 5.0875e-08 prot_Q14442 + 5.0875e-08 prot_Q92535 + 5.0875e-08 prot_Q9BRB3 => H+ + N-acetyl-D-glucosaminylphosphatidylinositol + UDP  (cytosol)
   Genes: PIGQ and PIGH and PIGC and PIGA

3. (No1)
   H2O + N-acetyl-D-glucosaminylphosphatidylinositol + 1.6614e-07 prot_Q9Y2B2 => 6-(alpha-D-glucosaminyl)-1-phosphatidyl-1D-myo-inositol + acetate  (cytosol)
   Genes: PIGL

4. HMR_8381, EC 2.3.-.-
   6-(alpha-D-glucosaminyl)-1-phosphatidyl-1D-myo-inositol + palmitoyl-CoA => CoA + glucosaminyl-acylphosphatidylinositol  (cytosol)
   Genes: PIGW

5. (No2)
   pmet_HMR_8379 + 2.4155e-07 prot_Q15034 => H+ + N-acetyl-D-glucosaminylphosphatidylinositol + UDP  (cytosol)
   Genes: HERC3

6. (No3)
   pmet_HMR_8379 + 5.0875e-08 prot_Q96I23 => H+ + N-acetyl-D-glucosaminylphosphatidylinositol + UDP  (cytosol)
   Genes: PYURF

7. (No4)
   pmet_HMR_8379 + 5.0875e-08 prot_P57054 => H+ + N-acetyl-D-glucosaminylphosphatidylinositol + UDP  (cytosol)
   Genes: PIGP

8. (No5)
   pmet_HMR_8379 + 5.0875e-08 prot_Q3MUY2 => H+ + N-acetyl-D-glucosaminylphosphatidylinositol + UDP  (cytosol)
   Genes: PIGY

9. (arm)
   PI pool + UDP-N-acetylglucosamine => pmet_HMR_7185  (endoplasmic reticulum)
   Genes: (PIGQ and PIGH and PIGC and PIGA) or HERC3 or PYURF or PIGP or PIGY

10. (No1)
   5.0875e-08 prot_P37287 [cytosol] + 5.0875e-08 prot_Q14442 [cytosol] + 5.0875e-08 prot_Q92535 [cytosol] + 5.0875e-08 prot_Q9BRB3 [cytosol] + pmet_HMR_7185 [endoplasmic reticulum] => H+ [endoplasmic reticulum] + N-acetyl-D-glucosaminylphosphatidylinositol [endoplasmic reticulum] + UDP [endoplasmic reticulum]
   Genes: PIGQ and PIGH and PIGC and PIGA

11. (No1)
   H2O [endoplasmic reticulum] + N-acetyl-D-glucosaminylphosphatidylinositol [endoplasmic reticulum] + 1.6614e-07 prot_Q9Y2B2 [cytosol] => 6-(alpha-D-glucosaminyl)-1-phosphatidyl-1D-myo-inositol [endoplasmic reticulum] + acetate [endoplasmic reticulum]
   Genes: PIGL

12. HMR_7187, EC 2.3.-.-
   6-(alpha-D-glucosaminyl)-1-phosphatidyl-1D-myo-inositol + palmitoyl-CoA => CoA + glucosaminyl-acylphosphatidylinositol  (endoplasmic reticulum)
   Genes: PIGW

13. (No1)
   dolichyl-phosphate-D-mannose [endoplasmic reticulum] + glucosaminyl-acylphosphatidylinositol [endoplasmic reticulum] + 5.0875e-08 prot_Q9H3S5 [cytosol] + 5.0875e-08 prot_Q8TBF5 [cytosol] => dolichyl-phosphate [endoplasmic reticulum] + H+ [endoplasmic reticulum] + mgacpail heparan sulfate [endoplasmic reticulum]
   Genes: PIGM and PIGX

14. (No1)
   dolichyl-phosphate-D-mannose [endoplasmic reticulum] + mgacpail heparan sulfate [endoplasmic reticulum] + 5.0875e-08 prot_Q9NUD9 [cytosol] => dolichyl-phosphate [endoplasmic reticulum] + H+ [endoplasmic reticulum] + m2gacpail heparan sulfate [endoplasmic reticulum]
   Genes: PIGV

15. (No1)
   dolichyl-phosphate-D-mannose [endoplasmic reticulum] + m2gacpail heparan sulfate [endoplasmic reticulum] + 5.0875e-08 prot_Q92521 [cytosol] => dolichyl-phosphate [endoplasmic reticulum] + H+ [endoplasmic reticulum] + m3gacpail heparan sulfate [endoplasmic reticulum]
   Genes: PIGB

16. (arm)
   m3gacpail heparan sulfate + PE-LD pool => pmet_HMR_8393  (endoplasmic reticulum)
   Genes: PIGF or PIGO or PIGG

17. (No1)
   pmet_HMR_8393 [endoplasmic reticulum] + 2.8935e-08 prot_Q07326 [cytosol] => 1,2-diacylglycerol-LD-PE pool [endoplasmic reticulum] + em3gacpail heparan sulfate [endoplasmic reticulum]
   Genes: PIGF

18. (arm)
   em3gacpail heparan sulfate + PE-LD pool => pmet_HMR_8395  (endoplasmic reticulum)
   Genes: PIGF or PIGG

19. (No1)
   2.8935e-08 prot_Q07326 [cytosol] + pmet_HMR_8395 [endoplasmic reticulum] => 1,2-diacylglycerol-LD-PE pool [endoplasmic reticulum] + emem2gacpail heparan sulfate [endoplasmic reticulum]
   Genes: PIGF

20. (No1)
   emem2gacpail heparan sulfate [endoplasmic reticulum] + PE-LD pool [endoplasmic reticulum] + 2.8935e-08 prot_O95427 [cytosol] => 1,2-diacylglycerol-LD-PE pool [endoplasmic reticulum] + gpi heparan sulfate [endoplasmic reticulum]
   Genes: PIGN

21. (No1)
   glycophosphatidylinositol-(GPI)-anchored-protein-precursor [endoplasmic reticulum] + gpi heparan sulfate [endoplasmic reticulum] + 7.0146e-10 prot_O43292 [cytosol] + 7.0146e-10 prot_Q92643 [cytosol] + 7.0146e-10 prot_Q969N2 [cytosol] + 7.0146e-10 prot_Q96S52 [cytosol] + 7.0146e-10 prot_Q9H490 [cytosol] => gpi [endoplasmic reticulum] + gpi [endoplasmic reticulum]
   Genes: PIGS and PIGU and PIGT and PIGK and GPAA1

22. (No1)
   gpi [endoplasmic reticulum] + H2O [endoplasmic reticulum] + 2.2011e-08 prot_Q75T13 [cytosol] => dgpi [endoplasmic reticulum] + H+ [endoplasmic reticulum] + palmitate [endoplasmic reticulum]
   Genes: PGAP1

23. (No2)
   2.8935e-08 prot_Q5H8A4 [cytosol] + pmet_HMR_8395 [endoplasmic reticulum] => 1,2-diacylglycerol-LD-PE pool [endoplasmic reticulum] + emem2gacpail heparan sulfate [endoplasmic reticulum]
   Genes: PIGG

24. (No1)
   em3gacpail heparan sulfate [endoplasmic reticulum] + PE-LD pool [endoplasmic reticulum] + 2.8935e-08 prot_O95427 [cytosol] => 1,2-diacylglycerol-LD-PE pool [endoplasmic reticulum] + em2emgacpail heparan sulfate [endoplasmic reticulum]
   Genes: PIGN

25. (No1)
   dolichyl-phosphate-D-mannose [endoplasmic reticulum] + em2emgacpail heparan sulfate [endoplasmic reticulum] + 5.0875e-08 prot_Q86VD9 [cytosol] => dolichyl-phosphate [endoplasmic reticulum] + H+ [endoplasmic reticulum] + mem2emgacpail heparan sulfate [endoplasmic reticulum]
   Genes: PIGZ

26. (No1)
   glycophosphatidylinositol-(GPI)-anchored-protein-precursor [endoplasmic reticulum] + mem2emgacpail heparan sulfate [endoplasmic reticulum] + 7.0146e-10 prot_O43292 [cytosol] + 7.0146e-10 prot_Q92643 [cytosol] + 7.0146e-10 prot_Q969N2 [cytosol] + 7.0146e-10 prot_Q96S52 [cytosol] + 7.0146e-10 prot_Q9H490 [cytosol] => gpi [endoplasmic reticulum] + mem2emgacpail [endoplasmic reticulum]
   Genes: PIGS and PIGU and PIGT and PIGK and GPAA1

27. (arm)
   em2emgacpail heparan sulfate + PE-LD pool => pmet_HMR_8398  (endoplasmic reticulum)
   Genes: PIGF or PIGG

28. (No1)
   2.8935e-08 prot_Q07326 [cytosol] + pmet_HMR_8398 [endoplasmic reticulum] => 1,2-diacylglycerol-LD-PE pool [endoplasmic reticulum] + gpi heparan sulfate [endoplasmic reticulum]
   Genes: PIGF

29. (No2)
   2.8935e-08 prot_Q5H8A4 [cytosol] + pmet_HMR_8398 [endoplasmic reticulum] => 1,2-diacylglycerol-LD-PE pool [endoplasmic reticulum] + gpi heparan sulfate [endoplasmic reticulum]
   Genes: PIGG

30. (No1)
   em2emgacpail heparan sulfate [endoplasmic reticulum] + glycophosphatidylinositol-(GPI)-anchored-protein-precursor [endoplasmic reticulum] + 7.0146e-10 prot_O43292 [cytosol] + 7.0146e-10 prot_Q92643 [cytosol] + 7.0146e-10 prot_Q969N2 [cytosol] + 7.0146e-10 prot_Q96S52 [cytosol] + 7.0146e-10 prot_Q9H490 [cytosol] => em2emgacpail [endoplasmic reticulum] + gpi [endoplasmic reticulum]
   Genes: PIGS and PIGU and PIGT and PIGK and GPAA1

31. (No1)
   em2emgacpail [endoplasmic reticulum] + H2O [endoplasmic reticulum] + 2.2011e-08 prot_Q75T13 [cytosol] => dem2emgacpail [endoplasmic reticulum] + H+ [endoplasmic reticulum] + palmitate [endoplasmic reticulum]
   Genes: PGAP1

32. (No2)
   pmet_HMR_8393 [endoplasmic reticulum] + 2.8935e-08 prot_Q8TEQ8 [cytosol] => 1,2-diacylglycerol-LD-PE pool [endoplasmic reticulum] + em3gacpail heparan sulfate [endoplasmic reticulum]
   Genes: PIGO

33. (No3)
   pmet_HMR_8393 [endoplasmic reticulum] + 2.8935e-08 prot_Q5H8A4 [cytosol] => 1,2-diacylglycerol-LD-PE pool [endoplasmic reticulum] + em3gacpail heparan sulfate [endoplasmic reticulum]
   Genes: PIGG

34. (No1)
   m3gacpail heparan sulfate [endoplasmic reticulum] + PE-LD pool [endoplasmic reticulum] + 2.8935e-08 prot_O95427 [cytosol] => 1,2-diacylglycerol-LD-PE pool [endoplasmic reticulum] + m2emgacpail heparan sulfate [endoplasmic reticulum]
   Genes: PIGN

35. (No1)
   dolichyl-phosphate-D-mannose [endoplasmic reticulum] + m2emgacpail heparan sulfate [endoplasmic reticulum] + 5.0875e-08 prot_Q86VD9 [cytosol] => dolichyl-phosphate [endoplasmic reticulum] + H+ [endoplasmic reticulum] + m3emgacpail heparan sulfate [endoplasmic reticulum]
   Genes: PIGZ

36. (arm)
   m3emgacpail heparan sulfate + PE-LD pool => pmet_HMR_8401  (endoplasmic reticulum)
   Genes: PIGF or PIGO or PIGG

37. (No1)
   2.8935e-08 prot_Q07326 [cytosol] + pmet_HMR_8401 [endoplasmic reticulum] => 1,2-diacylglycerol-LD-PE pool [endoplasmic reticulum] + mem2emgacpail heparan sulfate [endoplasmic reticulum]
   Genes: PIGF

38. (No2)
   2.8935e-08 prot_Q8TEQ8 [cytosol] + pmet_HMR_8401 [endoplasmic reticulum] => 1,2-diacylglycerol-LD-PE pool [endoplasmic reticulum] + mem2emgacpail heparan sulfate [endoplasmic reticulum]
   Genes: PIGO

39. (No3)
   2.8935e-08 prot_Q5H8A4 [cytosol] + pmet_HMR_8401 [endoplasmic reticulum] => 1,2-diacylglycerol-LD-PE pool [endoplasmic reticulum] + mem2emgacpail heparan sulfate [endoplasmic reticulum]
   Genes: PIGG

40. (arm)
   m2emgacpail heparan sulfate + PE-LD pool => pmet_HMR_8396  (endoplasmic reticulum)
   Genes: PIGF or PIGO or PIGG

41. (No1)
   2.8935e-08 prot_Q07326 [cytosol] + pmet_HMR_8396 [endoplasmic reticulum] => 1,2-diacylglycerol-LD-PE pool [endoplasmic reticulum] + em2emgacpail heparan sulfate [endoplasmic reticulum]
   Genes: PIGF

42. (No2)
   2.8935e-08 prot_Q8TEQ8 [cytosol] + pmet_HMR_8396 [endoplasmic reticulum] => 1,2-diacylglycerol-LD-PE pool [endoplasmic reticulum] + em2emgacpail heparan sulfate [endoplasmic reticulum]
   Genes: PIGO

43. (No3)
   2.8935e-08 prot_Q5H8A4 [cytosol] + pmet_HMR_8396 [endoplasmic reticulum] => 1,2-diacylglycerol-LD-PE pool [endoplasmic reticulum] + em2emgacpail heparan sulfate [endoplasmic reticulum]
   Genes: PIGG

44. (No1)
   glycophosphatidylinositol-(GPI)-anchored-protein-precursor [endoplasmic reticulum] + m3gacpail heparan sulfate [endoplasmic reticulum] + 7.0146e-10 prot_O43292 [cytosol] + 7.0146e-10 prot_Q92643 [cytosol] + 7.0146e-10 prot_Q969N2 [cytosol] + 7.0146e-10 prot_Q96S52 [cytosol] + 7.0146e-10 prot_Q9H490 [cytosol] => gpi [endoplasmic reticulum] + m3gacpail [endoplasmic reticulum]
   Genes: PIGS and PIGU and PIGT and PIGK and GPAA1

45. (No1)
   m2gacpail heparan sulfate [endoplasmic reticulum] + PE-LD pool [endoplasmic reticulum] + 2.8935e-08 prot_O95427 [cytosol] => 1,2-diacylglycerol-LD-PE pool [endoplasmic reticulum] + memgacpail heparan sulfate [endoplasmic reticulum]
   Genes: PIGN

46. (No1)
   dolichyl-phosphate-D-mannose [endoplasmic reticulum] + memgacpail heparan sulfate [endoplasmic reticulum] + 5.0875e-08 prot_Q92521 [cytosol] => dolichyl-phosphate [endoplasmic reticulum] + H+ [endoplasmic reticulum] + m2emgacpail heparan sulfate [endoplasmic reticulum]
   Genes: PIGB

47. (No1)
   mgacpail heparan sulfate [endoplasmic reticulum] + PE-LD pool [endoplasmic reticulum] + 2.8935e-08 prot_O95427 [cytosol] => 1,2-diacylglycerol-LD-PE pool [endoplasmic reticulum] + emgacpail heparan sulfate [endoplasmic reticulum]
   Genes: PIGN

48. (No1)
   dolichyl-phosphate-D-mannose [endoplasmic reticulum] + emgacpail heparan sulfate [endoplasmic reticulum] + 5.0875e-08 prot_Q9NUD9 [cytosol] => dolichyl-phosphate [endoplasmic reticulum] + H+ [endoplasmic reticulum] + memgacpail heparan sulfate [endoplasmic reticulum]
   Genes: PIGV

49. (No1)
   6-(alpha-D-glucosaminyl)-1-phosphatidyl-1D-myo-inositol [endoplasmic reticulum] + H2O [endoplasmic reticulum] + 6.3131e-08 prot_P80108 [cytosol] => 6-(alpha-D-glucosaminyl)-1D-myo-inositol [endoplasmic reticulum] + 2 H+ [endoplasmic reticulum] + phosphatidate-LD-PI pool [endoplasmic reticulum]
   Genes: GPLD1

50. (No2)
   2.4155e-07 prot_Q15034 [cytosol] + pmet_HMR_7185 [endoplasmic reticulum] => H+ [endoplasmic reticulum] + N-acetyl-D-glucosaminylphosphatidylinositol [endoplasmic reticulum] + UDP [endoplasmic reticulum]
   Genes: HERC3

51. (No3)
   5.0875e-08 prot_Q96I23 [cytosol] + pmet_HMR_7185 [endoplasmic reticulum] => H+ [endoplasmic reticulum] + N-acetyl-D-glucosaminylphosphatidylinositol [endoplasmic reticulum] + UDP [endoplasmic reticulum]
   Genes: PYURF

52. (No4)
   5.0875e-08 prot_P57054 [cytosol] + pmet_HMR_7185 [endoplasmic reticulum] => H+ [endoplasmic reticulum] + N-acetyl-D-glucosaminylphosphatidylinositol [endoplasmic reticulum] + UDP [endoplasmic reticulum]
   Genes: PIGP

53. (No5)
   5.0875e-08 prot_Q3MUY2 [cytosol] + pmet_HMR_7185 [endoplasmic reticulum] => H+ [endoplasmic reticulum] + N-acetyl-D-glucosaminylphosphatidylinositol [endoplasmic reticulum] + UDP [endoplasmic reticulum]
   Genes: PIGY

54. (arm)
   dolichyl-phosphate + H+ + O-D-mannosylprotein => pmet_HMR_8378  (cytosol)
   Genes: POMT2 or POMT1

55. (No1)
   pmet_HMR_8378 + 5.0875e-08 prot_Q9UKY4 => L-serine + dolichyl-phosphate-D-mannose  (cytosol)
   Genes: POMT2

56. (reversible) (arm)
   L-serine + dolichyl-phosphate-D-mannose => pmet_HMR_8378_REV  (cytosol)
   Genes: POMT2 or POMT1

57. (reversible) (No1)
   5.0875e-08 prot_Q9UKY4 + pmet_HMR_8378_REV => dolichyl-phosphate + H+ + O-D-mannosylprotein  (cytosol)
   Genes: POMT2

58. (reversible) (No2)
   5.0875e-08 prot_Q9Y6A1 + pmet_HMR_8378_REV => dolichyl-phosphate + H+ + O-D-mannosylprotein  (cytosol)
   Genes: POMT1

59. (No2)
   pmet_HMR_8378 + 5.0875e-08 prot_Q9Y6A1 => L-serine + dolichyl-phosphate-D-mannose  (cytosol)
   Genes: POMT1

Genes: PIGW, GPLD1, POMT2, POMT1, PIGQ, PIGH, PIGC, PIGA, HERC3, PYURF, PIGP, PIGY, PIGL, PIGM, PIGX, PIGV, PIGB, PIGZ, PIGN, PIGF, PIGO, PIGG, PIGS, PIGU, PIGT, PIGK, GPAA1, PGAP1